Ubiquinone biosynthesis in Peucedramus taeniatus

Class: Cofactor biosynthesis. Proteins placed by automatic annotation (unreviewed entries).

Member: 4-hydroxybenzoate polyprenyltransferase (EC 2.5.1.39). Genes: Ubiad1 (PEUTAE_R03811, A0A852G7M7)
  all-trans-decaprenyl diphosphate + 4-hydroxybenzoate = 4-hydroxy-3-(all-trans-decaprenyl)benzoate + diphosphate [RHEA:44564]
  menadiol + (2E,6E,10E)-geranylgeranyl diphosphate = menaquinol-4 + diphosphate [RHEA:74083]
Other members. Genes: Coq8a (PEUTAE_R08931, A0A852FDG5), Coq9 (PEUTAE_R03163, A0A852G237)
